A KEGG organism pathway
Organism: Salinigranum rubrum (Prokaryotes > Archaea > Methanobacteriota > Salinigranum)
The steps and any description are KEGG's general ones. This genome's genes are matched to them by orthology.

Reactions:
  L-Formylkynurenine => L-Kynurenine. L-Formylkynurenine + H2O <=> Formate + L-Kynurenine (R01959, EC 3.5.1.9). Catalysed by arylformamidase: C2R22_21620.
  3-Hydroxy-L-kynurenine => 3-Hydroxyanthranilate. 3-Hydroxy-L-kynurenine + H2O <=> 3-Hydroxyanthranilate + L-Alanine (R02668, EC 3.7.1.3). Catalysed by kynureninase: kynU (C2R22_14395).
  2-Amino-3-carboxymuconate semialdehyde => 2-Aminomuconate semialdehyde. 2-Amino-3-carboxymuconate semialdehyde <=> 2-Aminomuconate semialdehyde + CO2 (R04323, EC 4.1.1.45). Catalysed by aminocarboxymuconate-semialdehyde decarboxylase: C2R22_21570.
  3-Hydroxyanthranilate => Cinnavalininate. 2 3-Hydroxyanthranilate + 4 Oxygen <=> Cinnavalininate + 2 Superoxide + 2 Hydrogen peroxide + 2 H+ (R02670, EC 1.11.1.21). Catalysed by catalase-peroxidase: katG (C2R22_07580).
  Indole-3-acetaldehyde => Indole-3-acetate. Indole-3-acetaldehyde + NAD+ + H2O <=> Indole-3-acetate + NADH + H+ (R02678, EC 1.2.1.3). Catalysed by aldehyde dehydrogenase (NAD+): C2R22_07570, C2R22_04295.
  (Indol-3-yl)acetamide => Indole-3-acetate. (Indol-3-yl)acetamide + H2O <=> Indole-3-acetate + Ammonia (R03096, EC 3.5.1.4). Catalysed by amidase: C2R22_00885, C2R22_20285, C2R22_03220.
  L-Formylkynurenine => Formylanthranilate. L-Formylkynurenine + H2O <=> Formylanthranilate + L-Alanine (R03936, EC 3.7.1.3). Catalysed by kynureninase: kynU.
  Formylanthranilate => Anthranilate. Formylanthranilate + H2O <=> Formate + Anthranilate (R00988, EC 3.5.1.9). Catalysed by arylformamidase: C2R22_21620.
  L-Kynurenine => Anthranilate. L-Kynurenine + H2O <=> Anthranilate + L-Alanine (R00987, EC 3.7.1.3). Catalysed by kynureninase: kynU.
  2-Oxoadipate => Glutaryl-CoA. 2-Oxoadipate + CoA + NAD+ <=> Glutaryl-CoA + CO2 + NADH + H+ (R01933, EC 1.2.1.-). Catalysed by dihydrolipoyl dehydrogenase: lpdA (C2R22_20330).
  Glutaryl-CoA => Crotonoyl-CoA. Glutaryl-CoA + Electron-transferring flavoprotein <=> Crotonoyl-CoA + Reduced electron-transferring flavoprotein + CO2 (R02488, EC 1.3.8.6). Catalysed by glutaryl-CoA dehydrogenase: C2R22_18620.
  Acetoacetyl-CoA => Acetyl-CoA. 2 Acetyl-CoA <=> CoA + Acetoacetyl-CoA (R00238, EC 2.3.1.9). Catalysed by acetyl-CoA C-acetyltransferase: C2R22_05130, C2R22_08185, C2R22_10535.
  5-Hydroxy-N-formylkynurenine => 5-Hydroxykynurenine. 5-Hydroxy-N-formylkynurenine + H2O <=> 5-Hydroxykynurenine + Formate (R04911, EC 3.5.1.9). Catalysed by arylformamidase: C2R22_21620.
  5-Hydroxyindoleacetaldehyde => 5-Hydroxyindoleacetate. 5-Hydroxyindoleacetaldehyde + NAD+ + H2O <=> 5-Hydroxyindoleacetate + H+ + NADH (R04903, EC 1.2.1.3). Catalysed by aldehyde dehydrogenase (NAD+): C2R22_07570, C2R22_04295.

This pathway is Tryptophan metabolism - Salinigranum rubrum.
KEGG pathway srub00380
Class: Metabolism > Amino acid metabolism
